A KEGG organism pathway
Organism: Pontivivens nitratireducens (Prokaryotes > Bacteria > Alphaproteobacteria > Pontivivens)
Derived from the reference map by orthology, which does not show that the pathway is active here.

[Reaction sequence 1]
1. Acetyl-[acyl-carrier protein] + Malonyl-[acyl-carrier protein] => Acetoacetyl-[acp]. Acetyl-[acyl-carrier protein] + Malonyl-[acyl-carrier protein] <=> Acetoacetyl-[acp] + CO2 + Acyl-carrier protein (R04355, EC 2.3.1.179, 2.3.1.41). Catalysed by 3-oxoacyl-[acyl-carrier-protein] synthase I: fabB (G8E03_14420); 3-oxoacyl-[acyl-carrier-protein] synthase II: fabF (G8E03_11565).
2. Acetoacetyl-[acp] <=> (3R)-3-Hydroxybutanoyl-[acyl-carrier protein]. (3R)-3-Hydroxybutanoyl-[acyl-carrier protein] + NADP+ <=> Acetoacetyl-[acp] + NADPH + H+ (R04533, EC 1.1.1.100). Catalysed by 3-oxoacyl-[acyl-carrier protein] reductase: G8E03_02285, G8E03_04010, G8E03_09490, fabG (G8E03_11580), G8E03_12825.
3. (3R)-3-Hydroxybutanoyl-[acyl-carrier protein] <=> But-2-enoyl-[acyl-carrier protein]. (3R)-3-Hydroxybutanoyl-[acyl-carrier protein] <=> But-2-enoyl-[acyl-carrier protein] + H2O (R04428, EC 4.2.1.59). Catalysed by 3-hydroxyacyl-[acyl-carrier protein] dehydratase / trans-2-decenoyl-[acyl-carrier protein] isomerase: fabA (G8E03_14425); 3-hydroxyacyl-[acyl-carrier-protein] dehydratase: fabZ (G8E03_10875).
4. But-2-enoyl-[acyl-carrier protein] <=> Butyryl-[acp]. Butyryl-[acp] + NAD+ <=> But-2-enoyl-[acyl-carrier protein] + NADH + H+ (R04429, EC 1.3.1.9). Catalysed by enoyl-[acyl-carrier protein] reductase I: fabI (G8E03_07945), G8E03_14415. Alternatively: Butyryl-[acp] + NADP+ <=> But-2-enoyl-[acyl-carrier protein] + NADPH + H+ (R04430, EC 1.3.1.10). Catalysed by enoyl-[acyl-carrier protein] reductase I: fabI, G8E03_14415.
5. Butyryl-[acp] + Malonyl-[acyl-carrier protein] => 3-Oxohexanoyl-[acp]. Butyryl-[acp] + Malonyl-[acyl-carrier protein] <=> 3-Oxohexanoyl-[acp] + CO2 + Acyl-carrier protein (R04952, EC 2.3.1.179, 2.3.1.41). Catalysed by 3-oxoacyl-[acyl-carrier-protein] synthase I: fabB; 3-oxoacyl-[acyl-carrier-protein] synthase II: fabF.
6. 3-Oxohexanoyl-[acp] <=> (3R)-3-Hydroxyhexanoyl-[acyl-carrier protein]. (3R)-3-Hydroxyhexanoyl-[acyl-carrier protein] + NADP+ <=> 3-Oxohexanoyl-[acp] + NADPH + H+ (R04953, EC 1.1.1.100). Catalysed by 3-oxoacyl-[acyl-carrier protein] reductase: G8E03_02285, G8E03_04010, G8E03_09490, fabG, G8E03_12825.
7. (3R)-3-Hydroxyhexanoyl-[acyl-carrier protein] <=> trans-Hex-2-enoyl-[acp]. (3R)-3-Hydroxyhexanoyl-[acyl-carrier protein] <=> trans-Hex-2-enoyl-[acp] + H2O (R04954, EC 4.2.1.59). Catalysed by 3-hydroxyacyl-[acyl-carrier protein] dehydratase / trans-2-decenoyl-[acyl-carrier protein] isomerase: fabA; 3-hydroxyacyl-[acyl-carrier-protein] dehydratase: fabZ.
8. trans-Hex-2-enoyl-[acp] <=> Hexanoyl-[acp]. Hexanoyl-[acp] + NAD+ <=> trans-Hex-2-enoyl-[acp] + NADH + H+ (R04955, EC 1.3.1.9). Catalysed by enoyl-[acyl-carrier protein] reductase I: fabI, G8E03_14415. Alternatively: Hexanoyl-[acp] + NADP+ <=> trans-Hex-2-enoyl-[acp] + NADPH + H+ (R04956, EC 1.3.1.10). Catalysed by enoyl-[acyl-carrier protein] reductase I: fabI, G8E03_14415.
9. Hexanoyl-[acp] + Malonyl-[acyl-carrier protein] => 3-Oxooctanoyl-[acp]. Hexanoyl-[acp] + Malonyl-[acyl-carrier protein] <=> 3-Oxooctanoyl-[acp] + CO2 + Acyl-carrier protein (R04957, EC 2.3.1.179, 2.3.1.41). Catalysed by 3-oxoacyl-[acyl-carrier-protein] synthase I: fabB; 3-oxoacyl-[acyl-carrier-protein] synthase II: fabF.
10. 3-Oxooctanoyl-[acp] <=> (3R)-3-Hydroxyoctanoyl-[acyl-carrier protein]. (3R)-3-Hydroxyoctanoyl-[acyl-carrier protein] + NADP+ <=> 3-Oxooctanoyl-[acp] + NADPH + H+ (R04536, EC 1.1.1.100). Catalysed by 3-oxoacyl-[acyl-carrier protein] reductase: G8E03_02285, G8E03_04010, G8E03_09490, fabG, G8E03_12825.
11. (3R)-3-Hydroxyoctanoyl-[acyl-carrier protein] <=> trans-Oct-2-enoyl-[acp]. (3R)-3-Hydroxyoctanoyl-[acyl-carrier protein] <=> trans-Oct-2-enoyl-[acp] + H2O (R04537, EC 4.2.1.59). Catalysed by 3-hydroxyacyl-[acyl-carrier protein] dehydratase / trans-2-decenoyl-[acyl-carrier protein] isomerase: fabA; 3-hydroxyacyl-[acyl-carrier-protein] dehydratase: fabZ.
12. trans-Oct-2-enoyl-[acp] <=> Octanoyl-[acp]. Octanoyl-[acp] + NAD+ <=> trans-Oct-2-enoyl-[acp] + NADH + H+ (R04958, EC 1.3.1.9). Catalysed by enoyl-[acyl-carrier protein] reductase I: fabI, G8E03_14415. Alternatively: Octanoyl-[acp] + NADP+ <=> trans-Oct-2-enoyl-[acp] + NADPH + H+ (R04959, EC 1.3.1.10). Catalysed by enoyl-[acyl-carrier protein] reductase I: fabI, G8E03_14415.
13. Octanoyl-[acp] + Malonyl-[acyl-carrier protein] => 3-Oxodecanoyl-[acp]. Octanoyl-[acp] + Malonyl-[acyl-carrier protein] <=> 3-Oxodecanoyl-[acp] + CO2 + Acyl-carrier protein (R04960, EC 2.3.1.179, 2.3.1.41). Catalysed by 3-oxoacyl-[acyl-carrier-protein] synthase I: fabB; 3-oxoacyl-[acyl-carrier-protein] synthase II: fabF.
14. 3-Oxodecanoyl-[acp] <=> (3R)-3-Hydroxydecanoyl-[acyl-carrier protein]. (3R)-3-Hydroxydecanoyl-[acyl-carrier protein] + NADP+ <=> 3-Oxodecanoyl-[acp] + NADPH (R04534, EC 1.1.1.100). Catalysed by 3-oxoacyl-[acyl-carrier protein] reductase: G8E03_02285, G8E03_04010, G8E03_09490, fabG, G8E03_12825.
15. (3R)-3-Hydroxydecanoyl-[acyl-carrier protein] <=> trans-Dec-2-enoyl-[acp]. (3R)-3-Hydroxydecanoyl-[acyl-carrier protein] <=> trans-Dec-2-enoyl-[acp] + H2O (R04535, EC 4.2.1.59). Catalysed by 3-hydroxyacyl-[acyl-carrier protein] dehydratase / trans-2-decenoyl-[acyl-carrier protein] isomerase: fabA; 3-hydroxyacyl-[acyl-carrier-protein] dehydratase: fabZ.
16. trans-Dec-2-enoyl-[acp] <=> Decanoyl-[acp]. Decanoyl-[acp] + NAD+ <=> trans-Dec-2-enoyl-[acp] + NADH + H+ (R04961, EC 1.3.1.9). Catalysed by enoyl-[acyl-carrier protein] reductase I: fabI, G8E03_14415. Alternatively: Decanoyl-[acp] + NADP+ <=> trans-Dec-2-enoyl-[acp] + NADPH + H+ (R04962, EC 1.3.1.10). Catalysed by enoyl-[acyl-carrier protein] reductase I: fabI, G8E03_14415.
17. Decanoyl-[acp] + Malonyl-[acyl-carrier protein] => 3-Oxododecanoyl-[acp]. Decanoyl-[acp] + Malonyl-[acyl-carrier protein] <=> 3-Oxododecanoyl-[acp] + CO2 + Acyl-carrier protein (R04963, EC 2.3.1.179, 2.3.1.41). Catalysed by 3-oxoacyl-[acyl-carrier-protein] synthase I: fabB; 3-oxoacyl-[acyl-carrier-protein] synthase II: fabF.
18. 3-Oxododecanoyl-[acp] <=> (3R)-3-Hydroxydodecanoyl-[acyl-carrier protein]. (3R)-3-Hydroxydodecanoyl-[acyl-carrier protein] + NADP+ <=> 3-Oxododecanoyl-[acp] + NADPH + H+ (R04964, EC 1.1.1.100). Catalysed by 3-oxoacyl-[acyl-carrier protein] reductase: G8E03_02285, G8E03_04010, G8E03_09490, fabG, G8E03_12825.
19. (3R)-3-Hydroxydodecanoyl-[acyl-carrier protein] <=> trans-Dodec-2-enoyl-[acp]. (3R)-3-Hydroxydodecanoyl-[acyl-carrier protein] <=> trans-Dodec-2-enoyl-[acp] + H2O (R04965, EC 4.2.1.59). Catalysed by 3-hydroxyacyl-[acyl-carrier protein] dehydratase / trans-2-decenoyl-[acyl-carrier protein] isomerase: fabA; 3-hydroxyacyl-[acyl-carrier-protein] dehydratase: fabZ.
20. trans-Dodec-2-enoyl-[acp] <=> Dodecanoyl-[acyl-carrier protein]. Dodecanoyl-[acyl-carrier protein] + NAD+ <=> trans-Dodec-2-enoyl-[acp] + NADH + H+ (R04724, EC 1.3.1.9). Catalysed by enoyl-[acyl-carrier protein] reductase I: fabI, G8E03_14415. Alternatively: Dodecanoyl-[acyl-carrier protein] + NADP+ <=> trans-Dodec-2-enoyl-[acp] + NADPH + H+ (R04725, EC 1.3.1.10). Catalysed by enoyl-[acyl-carrier protein] reductase I: fabI, G8E03_14415.
21. Dodecanoyl-[acyl-carrier protein] + Malonyl-[acyl-carrier protein] => 3-Oxotetradecanoyl-[acp]. Dodecanoyl-[acyl-carrier protein] + Malonyl-[acyl-carrier protein] <=> 3-Oxotetradecanoyl-[acp] + CO2 + Acyl-carrier protein (R04726, EC 2.3.1.179, 2.3.1.41). Catalysed by 3-oxoacyl-[acyl-carrier-protein] synthase I: fabB; 3-oxoacyl-[acyl-carrier-protein] synthase II: fabF.
22. 3-Oxotetradecanoyl-[acp] <=> (3R)-3-Hydroxytetradecanoyl-[acyl-carrier protein]. (3R)-3-Hydroxytetradecanoyl-[acyl-carrier protein] + NADP+ <=> 3-Oxotetradecanoyl-[acp] + NADPH + H+ (R04566, EC 1.1.1.100). Catalysed by 3-oxoacyl-[acyl-carrier protein] reductase: G8E03_02285, G8E03_04010, G8E03_09490, fabG, G8E03_12825.
23. (3R)-3-Hydroxytetradecanoyl-[acyl-carrier protein] <=> trans-Tetradec-2-enoyl-[acp]. (3R)-3-Hydroxytetradecanoyl-[acyl-carrier protein] <=> trans-Tetradec-2-enoyl-[acp] + H2O (R04568, EC 4.2.1.59). Catalysed by 3-hydroxyacyl-[acyl-carrier protein] dehydratase / trans-2-decenoyl-[acyl-carrier protein] isomerase: fabA; 3-hydroxyacyl-[acyl-carrier-protein] dehydratase: fabZ.
24. trans-Tetradec-2-enoyl-[acp] <=> Tetradecanoyl-[acp]. Tetradecanoyl-[acp] + NAD+ <=> trans-Tetradec-2-enoyl-[acp] + NADH + H+ (R04966, EC 1.3.1.9). Catalysed by enoyl-[acyl-carrier protein] reductase I: fabI, G8E03_14415. Alternatively: Tetradecanoyl-[acp] + NADP+ <=> trans-Tetradec-2-enoyl-[acp] + NADPH + H+ (R04967, EC 1.3.1.10). Catalysed by enoyl-[acyl-carrier protein] reductase I: fabI, G8E03_14415.
25. Tetradecanoyl-[acp] + Malonyl-[acyl-carrier protein] => 3-Oxohexadecanoyl-[acp]. Tetradecanoyl-[acp] + Malonyl-[acyl-carrier protein] <=> 3-Oxohexadecanoyl-[acp] + CO2 + Acyl-carrier protein (R04968, EC 2.3.1.179, 2.3.1.41). Catalysed by 3-oxoacyl-[acyl-carrier-protein] synthase I: fabB; 3-oxoacyl-[acyl-carrier-protein] synthase II: fabF.
26. 3-Oxohexadecanoyl-[acp] <=> (3R)-3-Hydroxypalmitoyl-[acyl-carrier protein]. (3R)-3-Hydroxypalmitoyl-[acyl-carrier protein] + NADP+ <=> 3-Oxohexadecanoyl-[acp] + NADPH + H+ (R04543, EC 1.1.1.100). Catalysed by 3-oxoacyl-[acyl-carrier protein] reductase: G8E03_02285, G8E03_04010, G8E03_09490, fabG, G8E03_12825.
27. (3R)-3-Hydroxypalmitoyl-[acyl-carrier protein] <=> trans-Hexadec-2-enoyl-[acp]. (3R)-3-Hydroxypalmitoyl-[acyl-carrier protein] <=> trans-Hexadec-2-enoyl-[acp] + H2O (R04544, EC 4.2.1.59). Catalysed by 3-hydroxyacyl-[acyl-carrier protein] dehydratase / trans-2-decenoyl-[acyl-carrier protein] isomerase: fabA; 3-hydroxyacyl-[acyl-carrier-protein] dehydratase: fabZ.
28. trans-Hexadec-2-enoyl-[acp] <=> Hexadecanoyl-[acp]. Hexadecanoyl-[acp] + NAD+ <=> trans-Hexadec-2-enoyl-[acp] + NADH + H+ (R04969, EC 1.3.1.9). Catalysed by enoyl-[acyl-carrier protein] reductase I: fabI, G8E03_14415. Alternatively: Hexadecanoyl-[acp] + NADP+ <=> trans-Hexadec-2-enoyl-[acp] + NADPH + H+ (R04970, EC 1.3.1.10). Catalysed by enoyl-[acyl-carrier protein] reductase I: fabI, G8E03_14415.

[Reaction sequence 2 (genes listed for only part of it)]
1. Acetyl-CoA <=> Malonyl-CoA. ATP + Acetyl-CoA + HCO3- <=> ADP + Orthophosphate + Malonyl-CoA (R00742, EC 6.4.1.2). Catalysed by acetyl-CoA carboxylase, biotin carboxylase subunit: accC (G8E03_11950); acetyl-CoA carboxylase carboxyl transferase subunit alpha: G8E03_06215; acetyl-CoA carboxylase carboxyl transferase subunit beta: G8E03_05325; acetyl-CoA carboxylase biotin carboxyl carrier protein: accB (G8E03_11945); acetyl-CoA/propionyl-CoA/long-chain acyl-CoA carboxylase, biotin carboxylase, biotin carboxyl carrier protein: G8E03_02265, G8E03_02305.
2. Malonyl-CoA => Malonyl-[acyl-carrier protein]. Malonyl-CoA + Acyl-carrier protein <=> CoA + Malonyl-[acyl-carrier protein] (R01626, EC 2.3.1.39). Catalysed by [acyl-carrier-protein] S-malonyltransferase: fabD (G8E03_11585).
3. From the substrate of step 1: Acetyl-CoA => Acetyl-[acyl-carrier protein]. Reaction R01624. No gene is listed for this step.
4. Acetyl-[acyl-carrier protein] + Malonyl-[acyl-carrier protein] => Acetoacetyl-[acp]. Reaction R04355 (fabB, fabF), as in step 1 of reaction sequence 1.
- Alternative to steps 3-4: Acetyl-CoA + Malonyl-[acyl-carrier protein] => Acetoacetyl-[acp]. Acetyl-CoA + Malonyl-[acyl-carrier protein] <=> Acetoacetyl-[acp] + CoA + CO2 (R10707, EC 2.3.1.180). Catalysed by 3-oxoacyl-[acyl-carrier-protein] synthase III: G8E03_07795, G8E03_15810.

[Further reactions]
- Hexadecanoic acid => Palmitoyl-CoA. ATP + Hexadecanoic acid + CoA <=> AMP + Palmitoyl-CoA + Diphosphate (R01280, EC 6.2.1.3). Catalysed by long-chain-fatty-acid---CoA ligase: G8E03_02730, G8E03_11080, G8E03_13010.
- Acyl-[acyl-carrier protein] + Malonyl-[acyl-carrier protein] => 3-Oxoacyl-[acyl-carrier protein]. Acyl-[acyl-carrier protein] + Malonyl-[acyl-carrier protein] <=> 3-Oxoacyl-[acyl-carrier protein] + CO2 + Acyl-carrier protein (R02768, EC 2.3.1.179, 2.3.1.41). Catalysed by 3-oxoacyl-[acyl-carrier-protein] synthase I: fabB; 3-oxoacyl-[acyl-carrier-protein] synthase II: fabF.
- 3-Oxoacyl-[acyl-carrier protein] <=> (3R)-3-Hydroxyacyl-[acyl-carrier protein]. (3R)-3-Hydroxyacyl-[acyl-carrier protein] + NADP+ <=> 3-Oxoacyl-[acyl-carrier protein] + NADPH + H+ (R02767, EC 1.1.1.100). Catalysed by 3-oxoacyl-[acyl-carrier protein] reductase: G8E03_02285, G8E03_04010, G8E03_09490, fabG, G8E03_12825.
- (3R)-3-Hydroxyacyl-[acyl-carrier protein] <=> trans-2,3-Dehydroacyl-[acyl-carrier protein]. (3R)-3-Hydroxyacyl-[acyl-carrier protein] <=> trans-2,3-Dehydroacyl-[acyl-carrier protein] + H2O (R10208, EC 4.2.1.59). Catalysed by 3-hydroxyacyl-[acyl-carrier protein] dehydratase / trans-2-decenoyl-[acyl-carrier protein] isomerase: fabA; 3-hydroxyacyl-[acyl-carrier-protein] dehydratase: fabZ.
- trans-2,3-Dehydroacyl-[acyl-carrier protein] <=> Acyl-[acyl-carrier protein]. Acyl-[acyl-carrier protein] + NAD+ <=> trans-2,3-Dehydroacyl-[acyl-carrier protein] + NADH + H+ (R01403, EC 1.3.1.9). Catalysed by enoyl-[acyl-carrier protein] reductase I: fabI, G8E03_14415.
- trans-2,3-Dehydroacyl-[acyl-carrier protein] <=> Acyl-[acyl-carrier protein]. Acyl-[acyl-carrier protein] + NADP+ <=> trans-2,3-Dehydroacyl-[acyl-carrier protein] + NADPH + H+ (R01404, EC 1.3.1.10). Catalysed by enoyl-[acyl-carrier protein] reductase I: fabI, G8E03_14415.
- Hexadecanoyl-[acp] + Malonyl-[acyl-carrier protein] => 3-Oxostearoyl-[acp]. Hexadecanoyl-[acp] + Malonyl-[acyl-carrier protein] <=> 3-Oxostearoyl-[acp] + Acyl-carrier protein + CO2 (R07762, EC 2.3.1.179, 2.3.1.41). Catalysed by 3-oxoacyl-[acyl-carrier-protein] synthase I: fabB; 3-oxoacyl-[acyl-carrier-protein] synthase II: fabF.
- 3-Oxostearoyl-[acp] <=> (3R)-3-Hydroxyoctadecanoyl-[acyl-carrier protein]. 3-Oxostearoyl-[acp] + NADPH + H+ <=> (3R)-3-Hydroxyoctadecanoyl-[acyl-carrier protein] + NADP+ (R07763, EC 1.1.1.100). Catalysed by 3-oxoacyl-[acyl-carrier protein] reductase: G8E03_02285, G8E03_04010, G8E03_09490, fabG, G8E03_12825.
- (3R)-3-Hydroxyoctadecanoyl-[acyl-carrier protein] <=> (2E)-Octadecenoyl-[acp]. (3R)-3-Hydroxyoctadecanoyl-[acyl-carrier protein] <=> (2E)-Octadecenoyl-[acp] + H2O (R07764, EC 2.3.1.-, 4.2.1.-). Catalysed by 3-hydroxyacyl-[acyl-carrier-protein] dehydratase: fabZ.
- (2E)-Octadecenoyl-[acp] <=> Octadecanoyl-[acyl-carrier protein]. (2E)-Octadecenoyl-[acp] + NADH + H+ <=> Octadecanoyl-[acyl-carrier protein] + NAD+ (R07765, EC 1.3.1.9). Catalysed by enoyl-[acyl-carrier protein] reductase I: fabI, G8E03_14415.
- trans-Dec-2-enoyl-[acp] <=> cis-Dec-3-enoyl-[acp] (R07639, EC 5.3.3.14). Catalysed by 3-hydroxyacyl-[acyl-carrier protein] dehydratase / trans-2-decenoyl-[acyl-carrier protein] isomerase: fabA.
- Long-chain fatty acid => Long-chain acyl-CoA. ATP + Long-chain fatty acid + CoA <=> AMP + Diphosphate + Long-chain acyl-CoA (R00390, EC 6.2.1.3). Catalysed by long-chain-fatty-acid---CoA ligase: G8E03_02730, G8E03_11080, G8E03_13010.

[Other genes on the map]
- G8E03_11575: acyl carrier protein [K02078]
- G8E03_12070: acyl carrier protein [K02078]
- G8E03_12900: SDR family oxidoreductase [K28220; EC 1.1.-.-]

This pathway is Fatty acid biosynthesis - Pontivivens nitratireducens.
KEGG pathway mon00061
Class: Metabolism > Lipid metabolism

[Modules complete in this genome]
- beta-Oxidation, acyl-CoA synthesis (M00086)
- Fatty acid biosynthesis, initiation (M00082)
- Fatty acid biosynthesis, elongation (M00083)
